Translation factors in Aquirhabdus parva HYN0046

Genome GCF_003351745.1 (Gammaproteobacteria); 11 of 21 orthologous groups present.

- TufA, Translation elongation factor EF-Tu, a GTPase (COG0050): HYN46_RS08225 (WP_114898932.1, 396 aa)
- Pth, Peptidyl-tRNA hydrolase (COG0193; EC 3.1.1.29): HYN46_RS05280 (WP_114898411.1, 197 aa)
  an N-acyl-L-alpha-aminoacyl-tRNA + H2O = an N-acyl-L-amino acid + a tRNA + H(+)
- PrfA, Protein chain release factor RF1 (COG0216): HYN46_RS07580 (WP_114898814.1, 366 aa)
- Efp, Translation elongation factor P (EF-P)/translation initiation factor 5A (eIF-5A) (COG0231): HYN46_RS07935 (WP_114898880.1, 188 aa)
- Tsf, Translation elongation factor EF-Ts (COG0264): HYN46_RS08965 (WP_114899066.1, 296 aa)
- InfC, Translation initiation factor IF-3 (COG0290): HYN46_RS04390 (WP_210009526.1, 165 aa)
- InfA, Translation initiation factor IF-1 (COG0361): HYN46_RS10620 (WP_114900718.1, 73 aa)
- FusA, Translation elongation factor EF-G, a GTPase (COG0480): HYN46_RS08230 (WP_114898933.1, 712 aa)
- InfB, Translation initiation factor IF-2, a GTPase (COG0532): HYN46_RS16720 (WP_114900443.1, 910 aa)
- PrfB, Protein chain release factor PrfB (COG1186): HYN46_RS02480 (WP_114897952.1, 364 aa)
- PrfC, Peptide chain release factor RF-3 (COG4108): HYN46_RS13390 (WP_114899847.1, 529 aa)
Not found in this genome: SUI1 (COG0023), SUI2 (COG1093), GCD2 (COG1184), eRF1 (COG1503), GCD7 (COG1601), TIF6 (COG1976), EFB1 (COG2092), SelB (COG3276), TEF1 (COG5256), GCD11 (COG5257)
